One subsystem of EMBL GEMs Bacillus novalis FJAT 14227, a genome-scale metabolic model of Bacillus novalis FJAT 14227: 4 reactions and 3 genes.
The model file names no subsystems; reactions are grouped by the subsystem or pathway that their identifiers have in BiGG, VMH, KEGG or MetaCyc, so a group may be only a fragment of its pathway.

1. DCMP deaminase, EC 3.5.4.12
   DCMP + H+ + H2O <=> DUMP + Ammonium  (cytosol)
   Genes: WP_066090275.1

2. Pyrimidine-nucleoside phosphorylase (cytosine), EC 2.4.2.2
   Cytosine + Alpha-D-Ribose 1-phosphate => Cytidine + Phosphate  (cytosol)
   Genes: WP_066089488.1

3. ITP:cytidine 5'-phosphotransferase, EC 2.7.1.48
   Cytidine + ITP => CMP + H+ + IDP  (cytosol)
   Genes: WP_066090341.1

4. Uridine kinase (ITP:Uridine), EC 2.7.1.48
   ITP + Uridine => H+ + IDP + UMP  (cytosol)
   Genes: WP_066090341.1

Subsystem: Pyrimidine metabolism